(R)-pantothenate biosynthesis in Clostridium botulinum A str. Hall

Class: Cofactor biosynthesis. Proteins placed by automatic annotation (unreviewed entries).

Sub-pathway: (R)-pantoate from 3-methyl-2-oxobutanoate
Step 1 of 2: 3-methyl-2-oxobutanoate hydroxymethyltransferase (EC 2.1.2.11). Genes: panB (CBO0425, A5HYW9)
  (6R)-5,10-methylene-5,6,7,8-tetrahydrofolate + 3-methyl-2-oxobutanoate + H2O = 2-dehydropantoate + (6S)-5,6,7,8-tetrahydrofolate [RHEA:11824]
Step 2 of 2: 2-dehydropantoate 2-reductase (EC 1.1.1.169). Genes: panE (CBO1170, A5I110)
  (R)-pantoate + NADP(+) = 2-dehydropantoate + NADPH + H(+) [RHEA:16233]

Sub-pathway: beta-alanine from L-aspartate
Step 1 of 1: aspartate 1-decarboxylase (EC 4.1.1.11). Genes: panD (CBO0423, A5HYW7)
  L-aspartate + H(+) = beta-alanine + CO2 [RHEA:19497]

Sub-pathway: (R)-pantothenate from (R)-pantoate and beta-alanine
Step 1 of 1: pantoate--beta-alanine ligase (AMP-forming) (EC 6.3.2.1). Genes: panC (CBO0424, A5HYW8)
  (R)-pantoate + beta-alanine + ATP = (R)-pantothenate + AMP + diphosphate + H(+) [RHEA:10912]
